One subsystem of ccrgem Chondrus 1.3, a genome-scale metabolic model of Chondrus crispus: 3 reactions and 7 genes.

reaction | equation | compartment | EC | gene rule | PMID
Beta-ketoacyl synthase | an oleoyl-[acp] + H+ + a malonyl-[acp] → CO2 + an (11Z)-3-oxo-icos-11-enoyl-[acp] + a holo-[acyl-carrier protein] | cytosol | - | (CHC_T00009465001_1) or (CHC_T00009465001) | -
3-oxoacyl-(acyl-carrier-protein) reductase | an (11Z)-3-oxo-icos-11-enoyl-[acp] + H+ + NADPH → NADP+ + a (3R,11Z)-3-hydroxy-icos-11-enoyl-[acp] | cytosol | - | (CHC_T00008557001) or (CHC_T00008477001) or (CHC_T00008496001) or (CHC_T00008517001_1) | -
RXN-16632 | H+ + an (2E,11Z)-icosa-2,11-dienoyl-[acp] + NADH → a gondoyl-[acp] + NAD+ | cytosol | - | CHC_T00009325001_1 | -

Genes: CHC_T00008557001, CHC_T00008477001, CHC_T00008496001, CHC_T00008517001_1, CHC_T00009465001_1, CHC_T00009465001, CHC_T00009325001_1

Subsystem: gondoate biosynthesis (anaerobic)